Caffeine metabolism - Etheostoma spectabile (orangethroat darter)
KEGG pathway esp00232
Organism: Etheostoma spectabile (orangethroat darter) (Eukaryotes > Animals > Fishes > other Teleostei)
The steps and any description are KEGG's general ones. This genome's genes are matched to them by orthology.
Class: Metabolism > Biosynthesis of other secondary metabolites

## Reactions
1,3,7-Trimethyluric acid => 3,6,8-Trimethylallantoin. 1,3,7-Trimethyluric acid + Oxygen + 2 H2O <=> 3,6,8-Trimethylallantoin + CO2 + Hydrogen peroxide (R07981, EC 1.7.3.3). Catalysed by urate oxidase: uox (116695973).
1,7-Dimethylxanthine <=> 5-Acetylamino-6-formylamino-3-methyluracil (R07940, EC 2.3.1.5). Catalysed by arylamine N-acetyltransferase: 116688385.
